A KEGG organism pathway
Organism: Sphingomonas nostoxanthinifaciens (Prokaryotes > Bacteria > Alphaproteobacteria > Sphingomonas)
Genes are placed on KEGG's reference pathway by orthology. The organism may not use every step.

Reaction sequence 1 (genes listed for only part of it)
1) GTP => 2,5-Diamino-6-(5-phospho-D-ribosylamino)pyrimidin-4(3H)-one. GTP + 4 H2O <=> Formate + 2,5-Diamino-6-(5-phospho-D-ribosylamino)pyrimidin-4(3H)-one + 2 Orthophosphate (R00425, EC 3.5.4.25). Catalysed by GTP cyclohydrolase II: K8P63_03535, ribA (K8P63_20380); 3,4-dihydroxy 2-butanone 4-phosphate synthase / GTP cyclohydrolase II: ribB (K8P63_00935).
2) 2,5-Diamino-6-(5-phospho-D-ribosylamino)pyrimidin-4(3H)-one => 5-Amino-6-(5'-phosphoribosylamino)uracil. 2,5-Diamino-6-(5-phospho-D-ribosylamino)pyrimidin-4(3H)-one + H2O <=> 5-Amino-6-(5'-phosphoribosylamino)uracil + Ammonia (R03459, EC 3.5.4.26). Catalysed by diaminohydroxyphosphoribosylaminopyrimidine deaminase / 5-amino-6-(5-phosphoribosylamino)uracil reductase: ribD (K8P63_00925).
3) 5-Amino-6-(5'-phosphoribosylamino)uracil => 5-Amino-6-(5'-phospho-D-ribitylamino)uracil. 5-Amino-6-(5'-phospho-D-ribitylamino)uracil + NADP+ <=> 5-Amino-6-(5'-phosphoribosylamino)uracil + NADPH + H+ (R03458, EC 1.1.1.193). Catalysed by diaminohydroxyphosphoribosylaminopyrimidine deaminase / 5-amino-6-(5-phosphoribosylamino)uracil reductase: ribD.
4) 5-Amino-6-(5'-phospho-D-ribitylamino)uracil => 5-Amino-6-(1-D-ribitylamino)uracil. Reaction R07280. No gene is listed for this step.
5) New starting compound: D-Ribulose 5-phosphate => L-3,4-Dihydroxybutan-2-one 4-phosphate. D-Ribulose 5-phosphate <=> L-3,4-Dihydroxybutan-2-one 4-phosphate + Formate (R07281, EC 4.1.99.12). Catalysed by 3,4-dihydroxy 2-butanone 4-phosphate synthase / GTP cyclohydrolase II: ribB.
6) 5-Amino-6-(1-D-ribitylamino)uracil + L-3,4-Dihydroxybutan-2-one 4-phosphate => 6,7-Dimethyl-8-(D-ribityl)lumazine. 5-Amino-6-(1-D-ribitylamino)uracil + L-3,4-Dihydroxybutan-2-one 4-phosphate <=> 6,7-Dimethyl-8-(D-ribityl)lumazine + 2 H2O + Orthophosphate (R04457, EC 2.5.1.78). Catalysed by 6,7-dimethyl-8-ribityllumazine synthase: ribH (K8P63_00940).
7) 6,7-Dimethyl-8-(D-ribityl)lumazine => Riboflavin. 2 6,7-Dimethyl-8-(D-ribityl)lumazine <=> Riboflavin + 5-Amino-6-(1-D-ribitylamino)uracil (R00066, EC 2.5.1.9). Catalysed by riboflavin synthase: K8P63_00930.
8) Riboflavin => FMN. ATP + Riboflavin <=> ADP + FMN (R00549, EC 2.7.1.26). Catalysed by riboflavin kinase / FMN adenylyltransferase: K8P63_01345.
9) FMN => FAD. ATP + FMN <=> Diphosphate + FAD (R00161, EC 2.7.7.2). Catalysed by riboflavin kinase / FMN adenylyltransferase: K8P63_01345.

Further reactions
- FMN => Riboflavin. FMN + H2O <=> Riboflavin + Orthophosphate (R00548, EC 3.1.3.2). Catalysed by acid phosphatase (class A): K8P63_12395, K8P63_16260.
- FMN => Reduced FMN. Reduced FMN + NADP+ <=> FMN + NADPH + H+ (R05706, EC 1.5.1.38). Catalysed by FMN reductase: K8P63_08710.
- Dimethylallyl diphosphate => Dimethylallyl phosphate. Dimethylallyl diphosphate + H2O <=> Dimethylallyl phosphate + Orthophosphate (R12896, EC 3.6.1.-). Catalysed by ADP-ribose diphosphatase: K8P63_13975.

Compounds on the reference map, across all species
FAD; GTP; FMN; D-Ribulose 5-phosphate; Dimethylallyl diphosphate; Riboflavin; Ribitol; Reduced riboflavin; 5-Amino-6-(5'-phosphoribosylamino)uracil; 2,5-Diamino-6-(5-phospho-D-ribosylamino)pyrimidin-4(3H)-one; FADH2; Prenol; Lumichrome; Reduced FMN; Dimethylbenzimidazole; 6,7-Dimethyl-8-(D-ribityl)lumazine; 5-Amino-6-(5'-phospho-D-ribitylamino)uracil; 5-Amino-6-(1-D-ribitylamino)uracil; 7-Hydroxy-6-methyl-8-ribityllumazine; L-3,4-Dihydroxybutan-2-one 4-phosphate; 2-Amino-5-formylamino-6-(5-phospho-D-ribosylamino)pyrimidin-4(3H)-one; 2,5-Diamino-6-(5-phospho-D-ribitylamino)pyrimidin-4(3H)-one; Dimethylallyl phosphate; Prenylated FMNH2

Name of this pathway: Riboflavin metabolism - Sphingomonas nostoxanthinifaciens
KEGG pathway snos00740
Class: Metabolism > Metabolism of cofactors and vitamins

Related pathways
- Pentose phosphate pathway; Pentose and glucuronate interconversions; Purine metabolism; Porphyrin metabolism; Terpenoid backbone biosynthesis
